NAD(+) biosynthesis in Clostridium celatum DSM 1785

Class: Cofactor biosynthesis. Proteins placed by automatic annotation (unreviewed entries).

Sub-pathway: iminoaspartate from L-aspartate (oxidase route)
Step 1 of 1: L-aspartate oxidase (EC 1.4.3.16). Genes: HMPREF0216_00162 (L1QNK0)
  L-aspartate + O2 = iminosuccinate + H2O2 [RHEA:25876]

Sub-pathway: nicotinate D-ribonucleotide from nicotinate
Step 1 of 1: nicotinate phosphoribosyltransferase (EC 6.3.4.21). Genes: HMPREF0216_02372 (L1QDQ8), HMPREF0216_02126 (L1QES2)
  5-phospho-alpha-D-ribose 1-diphosphate + nicotinate + ATP + H2O = nicotinate beta-D-ribonucleotide + ADP + phosphate + diphosphate [RHEA:36163]

Sub-pathway: nicotinate D-ribonucleotide from quinolinate
Step 1 of 1: nicotinate-nucleotide diphosphorylase (carboxylating) (EC 2.4.2.19). Genes: HMPREF0216_00163 (L1QPE4)
  nicotinate beta-D-ribonucleotide + CO2 + diphosphate = quinolinate + 5-phospho-alpha-D-ribose 1-diphosphate + 2 H(+) [RHEA:12733]

Sub-pathway: deamido-NAD(+) from nicotinate D-ribonucleotide
Step 1 of 1: nicotinate-nucleotide adenylyltransferase (EC 2.7.7.18). Genes: nadD (HMPREF0216_03301, L1Q3S4)
  nicotinate beta-D-ribonucleotide + ATP + H(+) = deamido-NAD(+) + diphosphate [RHEA:22860]

Sub-pathway: NAD(+) from deamido-NAD(+) (L-Gln route)
Step 1 of 1: NAD(+) synthase (glutamine-hydrolyzing) (EC 6.3.5.1). Genes: nadE (HMPREF0216_02039, L1QF95)
  deamido-NAD(+) + L-glutamine + ATP + H2O = L-glutamate + AMP + diphosphate + NAD(+) + H(+) [RHEA:24384]

Not placed at a step:
Other members. Genes: HMPREF0216_00160 (L1QPT8)
